MapMan bin: Protein biosynthesis > ribosome biogenesis > small ribosomal subunit (SSU) > SSU proteome > component eS26
Species: Zea mays
Database: MapMan bin assignment (MapMan store resource 537)
Identifier: 17.1.3.1.28
Parent bin: Protein biosynthesis > ribosome biogenesis > small ribosomal subunit (SSU) > SSU proteome

Genes assigned to this bin (3):
- LOC100284808 (40S ribosomal protein S26-like)
- LOC100193263 (40S ribosomal protein S26)
- LOC100193262 (40S ribosomal protein S26-3)
